# Crebbp
Organism: Rattus norvegicus (translated from human by orthology)
Evidence: text mining, prediction, high-throughput screens or automatic expansion of pathway diagrams; not curated as such by hand
Identifier: F1M9G7

Text-mined or predicted regulation:
- A0A8I6G4B8 acts on Crebbp [REACH, Sparser; PMID 15146178, 19450513, 21803292, 24379407, 24639469, 24692138]
- Ins1 (Insulin-1) acts on Crebbp [REACH, Sparser; PMID 15146178, 19450513, 21803292, 24379407, 24639469, 24692138]
- A0A8I6A5V4 acts on Crebbp [REACH; PMID 17434128]
- A0A8I6B409 acts on Crebbp [REACH; PMID 27220480]
- Calm1 (Calmodulin-1) acts on Crebbp [REACH; PMID 27220480]
- Calm2 acts on Crebbp [REACH; PMID 27220480]
- Calm2-ps2 acts on Crebbp [REACH; PMID 27220480]
- Cd40 acts on Crebbp [REACH; PMID 17434128]
- Cdk2 acts on Crebbp [NetworKIN; PMID 17570479]
- Tnf (Tumor necrosis factor) acts on Crebbp [REACH; PMID 17434128]
- Tp53 (Cellular tumor antigen p53) induces transcription of Crebbp [ExTRI; PMID 10435595, 10435630, 10777477, 10833421, 11390631, 11466559, 11709699, 11779500, 11928223, 12164786, 12501250, 15632413, 17434128, 19057620, 19448667, 19880525, 21191649, 21513889, 22198284, 24330748, 9890939, 9891054]
- A0A8I6APA0 induces transcription of Crebbp [ExTRI; PMID 10594042, 10777539, 11463834, 11747826, 12748280, 14966289, 15671023, 17244199, 17400812, 18193094, 19194461, 9223281, 9792627]
- Sp1 (Transcription factor Sp1) induces transcription of Crebbp [ExTRI; PMID 12169688, 12200429, 15184875, 15576380, 15713621, 18571793, 20096088, 20130956, 21191649, 21464950, 23297421, 9765204]
- Cebpb (CCAAT/enhancer-binding protein beta) induces transcription of Crebbp [ExTRI; PMID 10818089, 12857754, 15388792, 15722556, 17067998, 17599912, 8654374]
- Kat7 (Histone acetyltransferase KAT7) induces transcription of Crebbp [ExTRI; PMID 11006273, 11747826, 12748286, 14966289, 15507644, 17720252, 21632823]
- Ncoa3 induces transcription of Crebbp [ExTRI; PMID 10777539, 11747826, 14966289, 15798179, 22608253, 22977234]
- Ncor1 induces transcription of Crebbp [ExTRI; PMID 10612426, 12392082, 17400812, 20462215]
- Esr2 induces transcription of Crebbp [ExTRI, RegNetwork, TRED, DoRothEA confidence D; PMID 17166829, 22349818, 24932804]
- Hnf4a induces transcription of Crebbp [ExTRI, PAZAR, DoRothEA confidence D; PMID 16344550, 19406844, 9886825]
- Irf1 induces transcription of Crebbp [ExTRI; PMID 10570299, 15355347, 15659847]
- Irf3 induces transcription of Crebbp [ExTRI; PMID 15355347, 18309294, 19349300]
- Ncoa2 induces transcription of Crebbp [ExTRI; PMID 11747826, 14966289, 16613851]
- Nfe2l2 (Nuclear factor erythroid 2-related factor 2) induces transcription of Crebbp [ExTRI; PMID 17313370, 18199529, 18241676]
- Nr5a1 (Steroidogenic factor 1) induces transcription of Crebbp [ExTRI; PMID 10770490, 23358192, 9468515]
- Rara induces transcription of Crebbp [ExTRI; PMID 16417649, 21110951, 23321499]
- Runx1 induces transcription of Crebbp [ExTRI, PAZAR, DoRothEA confidence D; PMID 11568182, 9606182, 20019798]
- Tfap2a induces transcription of Crebbp [ExTRI; PMID 12169688, 12586840, 17905638]
- A0A8I5ZY95 induces transcription of Crebbp [ExTRI, RegNetwork, TRED, DoRothEA confidence D; PMID 10644988, 9528793]
- A0A8I6A803 induces transcription of Crebbp [ExTRI; PMID 14687547, 24226095]
- Clock induces transcription of Crebbp [ExTRI; PMID 19922678, 20930143]
- Ets2 induces transcription of Crebbp [ExTRI; PMID 12658630, 18319327]
- Ewsr1 induces transcription of Crebbp [ExTRI; PMID 12459554, 8552387]
- Ncor2 induces transcription of Crebbp [ExTRI; PMID 10612426, 12589049]
- Sp3 induces transcription of Crebbp [ExTRI; PMID 12200429, 20096088]
- Ssrp1 (FACT complex subunit SSRP1) induces transcription of Crebbp [ExTRI; PMID 23613959, 9687513]
- A0A8I5ZJF5 induces transcription of Crebbp [ExTRI; PMID 17074812]
- A0A8I6AJP7 induces transcription of Crebbp [ExTRI; PMID 10570299]
- A0A8I6AKC1 induces transcription of Crebbp [ExTRI; PMID 11864910]
- A6HB98 induces transcription of Crebbp [ExTRI; PMID 10818089]
- A6HJ62 induces transcription of Crebbp [ExTRI; PMID 9773981]
- A6JDX4 induces transcription of Crebbp [ExTRI; PMID 16492776]
- A6JXQ0 induces transcription of Crebbp [ExTRI; PMID 9625762]
- Aire induces transcription of Crebbp [ExTRI; PMID 10748110]
- Alx1 (ALX homeobox protein 1) induces transcription of Crebbp [ExTRI; PMID 12929931]
- Atf3 (Cyclic AMP-dependent transcription factor ATF-3) induces transcription of Crebbp [ExTRI; PMID 18199529]
- Atf4 (Cyclic AMP-dependent transcription factor ATF-4) induces transcription of Crebbp [ExTRI; PMID 10779337]
- Atf5 induces transcription of Crebbp [ExTRI; PMID 18523016]
- Bmal1 induces transcription of Crebbp [ExTRI; PMID 20930143]
- Carf induces transcription of Crebbp [ExTRI; PMID 10064599]
- Crem induces transcription of Crebbp [ExTRI; PMID 11988318]
- Dbp (D site-binding protein) induces transcription of Crebbp [ExTRI; PMID 23358192]
- Ebf1 (Transcription factor COE1) induces transcription of Crebbp [ExTRI; PMID 12748286]
- Egr3 (Early growth response protein 3) induces transcription of Crebbp [ExTRI; PMID 19433445]
- F1M7H3 induces transcription of Crebbp [ExTRI; PMID 17905638]
- F7EYG9 induces transcription of Crebbp [ExTRI; PMID 22198284]
- F7FAC1 induces transcription of Crebbp [ExTRI; PMID 14660657]
- Fli1 induces transcription of Crebbp [ExTRI, RegNetwork, TRED, DoRothEA confidence D; PMID 17884818]
- Gcm1 (Chorion-specific transcription factor GCMa) induces transcription of Crebbp [ExTRI; PMID 16166624]
- Hbp1 induces transcription of Crebbp [ExTRI; PMID 21967847]
- Id2 (DNA-binding protein inhibitor ID-2) induces transcription of Crebbp [ExTRI; PMID 21368055]
- Id4 induces transcription of Crebbp [ExTRI; PMID 24330748]
- Insm1 induces transcription of Crebbp [ExTRI; PMID 17300785]
- Irf2 induces transcription of Crebbp [ExTRI; PMID 12738767]
- Kat5 induces transcription of Crebbp [ExTRI; PMID 14687547]
- Maf induces transcription of Crebbp [ExTRI; PMID 19564345]
- Mlxipl induces transcription of Crebbp [GEREDB; PMID 19631660]
- Mybl1 induces transcription of Crebbp [ExTRI; PMID 21998171]
- Neurod1 (Neurogenic differentiation factor 1) induces transcription of Crebbp [ExTRI; PMID 23927931]
- Nfic induces transcription of Crebbp [ExTRI; PMID 10066764]
- Nfkb1 induces transcription of Crebbp [ExTRI; PMID 16483936]
- Onecut1 induces transcription of Crebbp [ExTRI; PMID 15304484]
- Pbrm1 induces transcription of Crebbp [ExTRI; PMID 22336179]
- Pou1f1 (Pituitary-specific positive transcription factor 1) induces transcription of Crebbp [ExTRI; PMID 16216912]
- Pou2f3 (POU domain, class 2, transcription factor 3) induces transcription of Crebbp [ExTRI; PMID 11429405]
- Satb1 induces transcription of Crebbp [ExTRI; PMID 15618465]
- Sp4 induces transcription of Crebbp [ExTRI; PMID 20096088]
- Stat5b induces transcription of Crebbp [ExTRI, ReMap, DoRothEA confidence D; PMID 10628751]
- Tbp induces transcription of Crebbp [ExTRI; PMID 10215616]
- Tox3 induces transcription of Crebbp [ExTRI; PMID 19196971]
- Ttf1 induces transcription of Crebbp [ExTRI; PMID 21402781]
- Ubtf (Nucleolar transcription factor 1) induces transcription of Crebbp [ExTRI; PMID 21546905]
- Usf2 induces transcription of Crebbp [ExTRI; PMID 11118624]
- Wt1 induces transcription of Crebbp [ExTRI; PMID 19549856]
- Zfpm1 induces transcription of Crebbp [ExTRI; PMID 20047963]
- Transcription factors without a cited paper, each regulates transcription of Crebbp: A0A0G2K7Q3, Atf7, Q6MG87, Znf740 [ARACNe-GTEx, ReMap, DoRothEA confidence C]; A0A8I5ZMQ8 [ARACNe-GTEx, PAZAR, DoRothEA confidence D]; A0A8I6A7Z0, Smad3 [RegNetwork, TRED, DoRothEA confidence D]; A6IHU9, E2f4, Esr1, Ets1, Foxa1, Gata2, Gata3, Prdm14 [PAZAR, DoRothEA confidence D]; Bcl11a, Bcl6, Mnt, Nr5a2, Pax5, Snai2, Thap1, Zfp263 [ReMap, DoRothEA confidence D]; Tfap2c [PAZAR, ReMap, DoRothEA confidence B]